One subsystem of AGORA2 Propionibacterium acidipropionici ATCC 4875, a genome-scale metabolic model of Propionibacterium acidipropionici ATCC 4875, version 2.01: 6 reactions and 7 genes.
Reactions are grouped by the subsystem they have in other AGORA2 strains.

1. Oxaloacetate Decarboxylase, EC 1.1.1.38, 1.1.1.40, 4.1.1.-, 4.1.1.3
   H+ + Oxaloacetate => CO2 + Pyruvate  (cytoplasm)
   Genes: g.25121.CDS.290 or g.25121.CDS.2593
   KEGG R00219; MetaNetX MNXR102097

2. Propanoate:CoA ligase (AMP-forming) irreversible
   ATP + H+ + Propionate => Propinol adenylate + Diphosphate  (cytoplasm)
   Genes: g.25121.CDS.1124 or g.25121.CDS.1389

3. Propinol Adenylate:Coa Ligase (AMP-Forming) Ec:6.2.1.17 Ec:6.2.1.1
   Propinol adenylate + CoA <=> AMP + H+ + Propanoyl-CoA  (cytoplasm)
   Genes: g.25121.CDS.1389 or g.25121.CDS.1124
   MetaNetX MNXR5630

4. ATP:(R)-Glycerate 3-Phosphotransferase Ec:2.7.1.31
   ATP + D-glycerate => 3-Phospho-D-glycerate + ADP + H+  (cytoplasm)
   Genes: g.25121.CDS.3197 or g.25121.CDS.1790
   MetaNetX MNXR2756

5. Isocitrate:NADP+ Oxidoreductase (Decarboxylating) Ec:1.1.1.42
   Isocitrate + NADP+ <=> oxalatosuccinate(3-) + H+ + NADPH  (cytoplasm)
   Genes: g.25121.CDS.2079
   KEGG R01899; MetaNetX MNXR105340

6. Oxalosuccinate:NADP+ Oxidoreductase (Decarboxylating) Ec:1.1.1.42
   oxalatosuccinate(3-) + H+ => 2-Oxoglutarate + CO2  (cytoplasm)
   Genes: g.25121.CDS.2079
   KEGG R00268; MetaNetX MNXR105305

Subsystem: Unassigned